Organism: Schaalia cardiffensis F0333. Proteins placed by automatic annotation (unreviewed entries).

Sub-pathway: L-leucine from 3-methyl-2-oxobutanoate
Step 1 of 4: 2-isopropylmalate synthase (EC 2.3.3.13). Genes: leuA (HMPREF9004_0235, N6W8L3)
  3-methyl-2-oxobutanoate + acetyl-CoA + H2O = (2S)-2-isopropylmalate + CoA + H(+) [RHEA:21524]
Step 2 of 4: 3-isopropylmalate dehydratase (EC 4.2.1.33). Genes: leuD2 (HMPREF9004_1732, N6X315), leuC (HMPREF9004_1733, N6X9K4)
  (2R,3S)-3-isopropylmalate = (2S)-2-isopropylmalate [RHEA:32287]
Step 3 of 4: 3-isopropylmalate dehydrogenase (EC 1.1.1.85). Genes: leuB (HMPREF9004_1756, N6X268)
  (2R,3S)-3-isopropylmalate + NAD(+) = 4-methyl-2-oxopentanoate + CO2 + NADH [RHEA:32271]
Step 4 of 4: branched-chain-amino-acid transaminase (EC 2.6.1.42). Genes: ilvE (HMPREF9004_1755, N6W5S2)
  L-valine + 2-oxoglutarate = 3-methyl-2-oxobutanoate + L-glutamate [RHEA:24813]
  L-leucine + 2-oxoglutarate = 4-methyl-2-oxopentanoate + L-glutamate [RHEA:18321]
  L-isoleucine + 2-oxoglutarate = (S)-3-methyl-2-oxopentanoate + L-glutamate [RHEA:24801]

Pathway: L-leucine biosynthesis (amino-acid biosynthesis) in Schaalia cardiffensis F0333.
